Glycosylphosphatidylinositol-anchor biosynthesis in Salix dunnii

Class: Glycolipid biosynthesis. Proteins placed by automatic annotation (unreviewed entries).

Other members. Genes: SADUNF_Sadunf19G0017900 (A0A835IZZ7), SADUNF_Sadunf16G0227300 (A0A835JA98), SADUNF_Sadunf12G0028000 (A0A835JL55), SADUNF_Sadunf07G0009300 (A0A835K0W6), SADUNF_Sadunf06G0205300 (A0A835K3A8), SADUNF_Sadunf03G0067300 (A0A835K9D8), SADUNF_Sadunf03G0048600 (A0A835KG14), SADUNF_Sadunf03G0048400 (A0A835KH52), SADUNF_Sadunf19G0026800 (A0A835MC83), SADUNF_Sadunf03G0035400 (A0A835N058), SADUNF_Sadunf03G0142800 (A0A835N4U9), SADUNF_Sadunf02G0193900 (A0A835N943), SADUNF_Sadunf01G0026300 (A0A835N9N3), SADUNF_Sadunf01G0086100 (A0A835NAL8), SADUNF_Sadunf01G0112600 (A0A835NB45), SADUNF_Sadunf03G0164200 (A0A835TEN2)
